Benzoate degradation - Porphyromonas crevioricanis
KEGG pathway pcre00362
Organism: Porphyromonas crevioricanis (Prokaryotes > Bacteria > Bacteroidota > Porphyromonas)
The steps and any description are KEGG's general ones. This genome's genes are matched to them by orthology.
Class: Metabolism > Xenobiotics biodegradation and metabolism

Reactions
  (S)-3-Hydroxybutanoyl-CoA => Acetoacetyl-CoA. (S)-3-Hydroxybutanoyl-CoA + NADP+ <=> Acetoacetyl-CoA + NADPH + H+ (R01976, EC 1.1.1.157). Catalysed by 3-hydroxybutyryl-CoA dehydrogenase: paaH (NCTC12858_00278).
  Glutaconyl-1-CoA => Crotonoyl-CoA. Glutaconyl-1-CoA <=> Crotonoyl-CoA + CO2 (R03028, EC 1.3.8.6, 7.2.4.5). Catalysed by carboxybiotin decarboxylase: gcdB (NCTC12858_00696); glutaconyl-CoA/methylmalonyl-CoA decarboxylase subunit gamma: NCTC12858_00695.
